TRIM52: predicted functional interactions
Reactome functional interaction network. Organism: Homo sapiens.

- TRIM52 has a predicted functional interaction (classifier score) with TRIM41 (0.90).